CTP biosynthesis via de novo pathway in Roseobacter cerasinus

Class: Pyrimidine metabolism. Proteins placed by automatic annotation (unreviewed entries).

Sub-pathway: UDP from UMP (UMPK route)
Step 1 of 1: UMP kinase (EC 2.7.4.22). Genes: pyrH (So717_18750, A0A640VR15)
  UMP + ATP = UDP + ADP [RHEA:24400]

Sub-pathway: CTP from UDP
Step 2 of 2: CTP synthase (glutamine hydrolyzing) (EC 6.3.4.2). Genes: pyrG (So717_05280, A0A640VPG3)
  UTP + L-glutamine + ATP + H2O = CTP + L-glutamate + ADP + phosphate + 2 H(+) [RHEA:26426]
  UTP + NH4(+) + ATP = CTP + ADP + phosphate + 2 H(+) [RHEA:16597]
  L-glutamine + H2O = L-glutamate + NH4(+) [RHEA:15889]
